Glycine, serine and threonine metabolism - Arthrobacter koreensis
KEGG pathway ako00260
Organism: Arthrobacter koreensis (Prokaryotes > Bacteria > Actinomycetota > Arthrobacter)
The steps and any description are KEGG's general ones. This genome's genes are matched to them by orthology.
Only part of this genome's gene assignments is listed here.
Class: Metabolism > Amino acid metabolism

Serine biosynthesis, glycerate-3P => serine (module M00020, complete in this genome)
1) 3-Phospho-D-glycerate <=> 3-Phosphonooxypyruvate. 3-Phospho-D-glycerate + NAD+ <=> 3-Phosphonooxypyruvate + NADH + H+ (R01513, EC 1.1.1.95). Catalysed by D-3-phosphoglycerate dehydrogenase / 2-oxoglutarate reductase: serA (N9A08_10305).
2) 3-Phosphonooxypyruvate <=> O-Phospho-L-serine. O-Phospho-L-serine + 2-Oxoglutarate <=> 3-Phosphonooxypyruvate + L-Glutamate (R04173, EC 2.6.1.52). Catalysed by phosphoserine aminotransferase: serC (N9A08_02985).
3) O-Phospho-L-serine => L-Serine. O-Phospho-L-serine + H2O <=> L-Serine + Orthophosphate (R00582, EC 3.1.3.3). Catalysed by phosphoserine phosphatase: serB (N9A08_08160).

Glycine cleavage system (module M00621, complete in this genome)
1) Glycine + Lipoylprotein <=> [Protein]-S8-aminomethyldihydrolipoyllysine + CO2 (R03425, EC 1.4.4.2). Catalysed by glycine cleavage system P protein (glycine dehydrogenase): gcvP (N9A08_15555).
2) [Protein]-S8-aminomethyldihydrolipoyllysine + Tetrahydrofolate <=> Dihydrolipoylprotein + 5,10-Methylenetetrahydrofolate + Ammonia (R04125, EC 2.1.2.10). Catalysed by glycine cleavage system T protein (aminomethyltransferase): gcvT (N9A08_15550).
3) Dihydrolipoylprotein => Lipoylprotein. Dihydrolipoylprotein + NAD+ <=> Lipoylprotein + NADH + H+ (R03815, EC 1.8.1.4). Catalysed by dihydrolipoyl dehydrogenase: lpdA (N9A08_06840), lpdA (N9A08_07765).
4) From the substrate of step 2: Glycine + Tetrahydrofolate => Ammonia + 5,10-Methylenetetrahydrofolate. Glycine + Tetrahydrofolate + NAD+ <=> 5,10-Methylenetetrahydrofolate + Ammonia + CO2 + NADH + H+ (R01221, EC 1.4.1.27). Catalysed by glycine cleavage system P protein (glycine dehydrogenase): gcvP; dihydrolipoyl dehydrogenase: lpdA; glycine cleavage system T protein (aminomethyltransferase): gcvT; glycine cleavage system H protein: gcvH (N9A08_15545).

Threonine biosynthesis, aspartate => homoserine => threonine (module M00018, partly present)
1) L-Aspartate => 4-Phospho-L-aspartate. Reaction R00480.
2) 4-Phospho-L-aspartate => L-Aspartate 4-semialdehyde. L-Aspartate 4-semialdehyde + Orthophosphate + NADP+ <=> 4-Phospho-L-aspartate + NADPH + H+ (R02291, EC 1.2.1.11). Catalysed by aspartate-semialdehyde dehydrogenase: asd (N9A08_12585).
3) L-Aspartate 4-semialdehyde <=> L-Homoserine. Reaction R01773 or R01775.
4) L-Homoserine => O-Phospho-L-homoserine. ATP + L-Homoserine <=> ADP + O-Phospho-L-homoserine (R01771, EC 2.7.1.39). Catalysed by homoserine kinase: thrB (N9A08_10745).
5) O-Phospho-L-homoserine => L-Threonine. O-Phospho-L-homoserine + H2O <=> L-Threonine + Orthophosphate (R01466, EC 4.2.3.1). Catalysed by threonine synthase: thrC (N9A08_10750).

Further reactions
- Glycine <=> L-Serine. 5,10-Methylenetetrahydrofolate + Glycine + H2O <=> Tetrahydrofolate + L-Serine (R00945, EC 2.1.2.1). Catalysed by glycine hydroxymethyltransferase: N9A08_15540.
- L-Serine => Pyruvate. L-Serine <=> Pyruvate + Ammonia (R00220, EC 4.3.1.19). Catalysed by threonine dehydratase: ilvA (N9A08_04730).
- L-Threonine <=> Glycine. L-Threonine <=> Glycine + Acetaldehyde (R00751, EC 4.1.2.48). Catalysed by threonine aldolase: N9A08_07140.
- Glycine <=> L-Allothreonine. L-Allothreonine <=> Glycine + Acetaldehyde (R06171, EC 4.1.2.48). Catalysed by threonine aldolase: N9A08_07140.
- L-Threonine => 2-Oxobutanoate. L-Threonine <=> 2-Oxobutanoate + Ammonia (R00996, EC 4.3.1.19). Catalysed by threonine dehydratase: ilvA.
- L-Serine => L-Tryptophan. L-Serine + Indoleglycerol phosphate <=> L-Tryptophan + D-Glyceraldehyde 3-phosphate + H2O (R02722, EC 4.2.1.20). Catalysed by tryptophan synthase alpha chain: trpA (N9A08_07445); tryptophan synthase beta chain: trpB (N9A08_07440).

Modules complete in this genome
- Serine biosynthesis, glycerate-3P => serine (M00020)
- Glycine cleavage system (M00621)
